C5-Branched dibasic acid metabolism - Corynebacterium diphtheriae HC03
KEGG pathway cdr00660
Organism: Corynebacterium diphtheriae HC03 (Prokaryotes > Bacteria > Actinomycetota > Corynebacterium)
Derived from the reference map by orthology, which does not show that the pathway is active here.
Class: Metabolism > Carbohydrate metabolism

## Isoleucine biosynthesis, pyruvate => 2-oxobutanoate (module M00535, partly present)
1) Pyruvate => (R)-2-Methylmalate. Reaction R07399. No gene is listed for this step.
2) (R)-2-Methylmalate <=> 2-Methylmaleate. (R)-2-Methylmalate <=> 2-Methylmaleate + H2O (R03896, EC 4.2.1.35). Catalysed by 3-isopropylmalate/(R)-2-methylmalate dehydratase large subunit: leuC (CDHC03_1032); 3-isopropylmalate/(R)-2-methylmalate dehydratase small subunit: leuD (CDHC03_1033).
3) 2-Methylmaleate <=> D-erythro-3-Methylmalate. 2-Methylmaleate + H2O <=> D-erythro-3-Methylmalate (R03898, EC 4.2.1.35). Catalysed by 3-isopropylmalate/(R)-2-methylmalate dehydratase large subunit: leuC; 3-isopropylmalate/(R)-2-methylmalate dehydratase small subunit: leuD.
4) D-erythro-3-Methylmalate <=> 2-Oxobutanoate. 2-Oxobutanoate + CO2 + NADH + H+ <=> D-erythro-3-Methylmalate + NAD+ (R00994, EC 1.1.1.85). Catalysed by 3-isopropylmalate dehydrogenase: leuB (CDHC03_1010).

## Further reactions
* Pyruvate => (S)-2-Acetolactate. (S)-2-Acetolactate + CO2 <=> 2 Pyruvate (R00226, EC 2.2.1.6). Catalysed by acetolactate synthase I/II/III large subunit: ilvB (CDHC03_1003); acetolactate synthase I/III small subunit: ilvN (CDHC03_1004).
* (S)-2-Acetolactate => (R)-Acetoin. (S)-2-Acetolactate <=> (R)-Acetoin + CO2 (R02948, EC 4.1.1.5). Catalysed by acetolactate decarboxylase: alsD (CDHC03_0894).
